Ion transport by P-type ATPases

Organism: Sus scrofa
Source: Reactome R-SSC-936837; GO: monoatomic ion transmembrane transport (GO:0034220)

Inferred computationally, by protein orthology, from the curated human pathway; names of forms and residue numbers follow that pathway's proteins.

Evidence (PubMed): 15071553

Part of: Ion channel transport

Steps (the source gives no order; links and order are inferred where one step's product is used by another):

1. ATP1A:ATP1B:FXYD binds cardiac glycosides
Inputs: ATP1A:ATP1B:FXYD [plasma membrane] + cardiac glycosides [extracellular region]
Outputs: ATP1A:ATP1B:FXYD:cardiac glycosides [plasma membrane]
Where:
  ATP1A:ATP1B:FXYD = complex of ATP1A, FXYDs, ATP1B
  ATP1A = any of A0A8D0IS20, ATP1A3, Homologues of ATP1A4
  Homologues of ATP1A4 = any of ATP1A4, ATP1A4 (ATP1A2)
  FXYDs = any of FXYD1 (FXYD7), FXYD6
  ATP1B = any of ATP1B1, ATP1B2, ATP1B3
  cardiac glycosides = any of ouabain, digoxin, digitoxin, acetyldigitoxin, deslanoside
  ouabain = ouabain [Guide to Pharmacology:4826]
  digoxin = digoxin [Guide to Pharmacology:4726]
  digitoxin = digitoxin [Guide to Pharmacology:6782]
  acetyldigitoxin = acetyldigitoxin [Guide to Pharmacology:6794]
  deslanoside = deslanoside [Guide to Pharmacology:6806]
  ATP1A:ATP1B:FXYD:cardiac glycosides = complex of ATP1A:ATP1B:FXYD, cardiac glycosides
Evidence (PubMed): 20388710, 6328127, 28645727, 19751721, 25994790
Next: step 2

2. ATP1A:ATP1B:FXYD exchanges 3Na+ for 2K+
Inputs: H2O [cytosol] + 3 Na+ [cytosol] + ATP [cytosol] + 2 K+ [extracellular region]
Outputs: ADP [cytosol] + 3 Na+ [extracellular region] + Pi [cytosol] + 2 K+ [cytosol]
Catalyst: ATP1A:ATP1B:FXYD [plasma membrane], P-type sodium:potassium-exchanging transporter activity (EC 7.2.2.13)
Inhibitors (-): ATP1A:ATP1B:FXYD:cardiac glycosides [plasma membrane]
Evidence (PubMed): 11062458, 2430951, 16403837, 8918259, 15260953, 2559024, 17357072, 2838329, 2477373, 8798450, 12119109, 12953268, 15174025

3. P-type ATPases type IV transport internal-facing APLs to external side of the plasma membrane
Inputs: H2O [cytosol] + ATP [cytosol] + APLs [cytoplasmic side of plasma membrane]
Outputs: ADP [cytosol] + APLs [external side of plasma membrane] + Pi [cytosol]
Catalyst: P-type ATPases type IV [plasma membrane], ATPase-coupled intramembrane lipid carrier activity (EC 7.6.2.1)
Where:
  APLs = any of PE, PS
  PE = phosphatidylethanolamine zwitterion
  PS = 3-sn-phosphatidyl-L-serine
  P-type ATPases type IV = any of ATP8A1, ATP8B1, ATP8B2, ATP11B, ATP11C, ATP10A, ATP10D, ATP11A, ATP9A, ATP9B, ATP8B3, ATP8B4, ATP10B, ATP8A2
Evidence (PubMed): 15919184
Next: step 4

4. P-type ATPase type IV subfamily transporters may mediate phospholipid transfer
Inputs: H2O [cytosol] + APLs [external side of plasma membrane] + ATP [cytosol]
Outputs: ADP [cytosol] + Pi [cytosol] + APLs [cytoplasmic side of plasma membrane]
Catalyst: P-type ATPases type IV [plasma membrane], ATPase-coupled intramembrane lipid carrier activity (EC 7.6.2.1)
Evidence (PubMed): 15919184
Next: step 3

5. ATP2C1/2:Mg2+ transport cytosolic Ca2+ to Golgi lumen
Inputs: H2O [cytosol] + Ca2+ [cytosol] + ATP [cytosol]
Outputs: ADP [cytosol] + Pi [cytosol] + Ca2+ [Golgi lumen]
Catalyst: ATP2C1/2:Mg2+ [Golgi membrane], P-type calcium transporter activity (EC 7.2.2.10)
Where:
  ATP2C1/2:Mg2+ = complex of ATP2C1/2, Mg2+
  ATP2C1/2 = any of ATP2C1, ATP2C2
Evidence (PubMed): 10767338, 15831496, 10615129

6. Sequestration of Ca2+ to dense tubular network lumen
Inputs: 2 Ca2+ [cytosol] + 2 H+ [platelet dense tubular network lumen]
Outputs: 2 H+ [cytosol] + 2 Ca2+ [platelet dense tubular network lumen]
Catalyst: SERCAs [platelet dense tubular network membrane], P-type calcium transporter activity (EC 7.2.2.10)
Where:
  SERCAs = any of ATP2A1, ATP2A2, ATP2A3
Evidence (PubMed): 2844796, 7702581, 2953725, 12167852

7. ATP13A1 transports Mn2+ from cytosol to ER lumen
Inputs: H2O [cytosol] + Mn2+ [cytosol] + ATP [cytosol]
Outputs: ADP [cytosol] + Mn2+ [endoplasmic reticulum lumen] + Pi [cytosol]
Catalyst: ATP13A1 [endoplasmic reticulum membrane], ABC-type manganese transporter activity (EC 7.2.2.5)
Evidence (PubMed): 24392018

8. ATP7A transports cytosolic Cu1+ to extracellular region
Inputs: Cu1+ [cytosol] + H2O [cytosol] + ATP [cytosol]
Outputs: ADP [cytosol] + H+ [cytosol] + Cu1+ [extracellular region] + Pi [cytosol]
Catalyst: ATP7A:PDZD11 [plasma membrane], P-type monovalent copper transporter activity (EC 7.2.2.8)
Where:
  Cu1+ = copper(1+)
  ATP7A:PDZD11 = complex of PDZD11, ATP7A
Evidence (PubMed): 10484781, 8490659, 8490646, 9147644, 10401004

9. Sequestration of Ca2+ to intracellular stores
Inputs: 2 Ca2+ [cytosol] + 2 H+ [endoplasmic reticulum lumen]
Outputs: 2 H+ [cytosol] + 2 Ca2+ [endoplasmic reticulum lumen]
Catalyst: ATP2A1-3 [endoplasmic reticulum membrane], P-type calcium transporter activity (EC 7.2.2.10)
Activated by: p-S16-PLN pentamer [sarcoplasmic reticulum membrane] | SRI [sarcoplasmic reticulum membrane]
Inhibitors (-): PLN pentamer [sarcoplasmic reticulum membrane]
Where:
  ATP2A1-3 = any of ATP2A1, ATP2A2, ATP2A3
  p-S16-PLN pentamer = complex of 5 phospho-PLN
  phospho-PLN: with O-phospho-L-serine at 16
  PLN pentamer = complex of 5 PLN
Evidence (PubMed): 2844796, 7702581, 2953725, 23362265, 7929371, 15754088, 12167852
Follows, from another pathway: DMPK phosphorylates PLN (in Ion homeostasis)

10. ATP4A:ATP4B exchanges K+ for H+
Inputs: H+ [cytosol] + H2O [cytosol] + ATP [cytosol] + K+ [extracellular region]
Outputs: ADP [cytosol] + Pi [cytosol] + K+ [cytosol] + H+ [extracellular region]
Catalyst: ATP4A:ATP4B [plasma membrane], P-type potassium:proton transporter activity (active unit: ATP4A) (EC 7.2.2.19)
Where:
  ATP4A:ATP4B = complex of ATP4B, ATP4A
Evidence (PubMed): 1656976, 2160952

11. ATP4A:ATP4B binds PPIs
Inputs: ATP4A:ATP4B [plasma membrane] + PPIs [extracellular region]
Outputs: ATP4AATP4B:PPIs [plasma membrane]
Where:
  PPIs = any of omeprazole, esomeprazole, pantoprazole, rabeprazole, dexlansoprazole, lansoprazole, ilaprazole, tenatoprazole
  omeprazole = omeprazole [Guide to Pharmacology:4279]
  esomeprazole = esomeprazole [Guide to Pharmacology:5488]
  pantoprazole = pantoprazole [Guide to Pharmacology:7260]
  rabeprazole = rabeprazole [Guide to Pharmacology:7290]
  dexlansoprazole = dexlansoprazole [Guide to Pharmacology:5487]
  lansoprazole = lansoprazole [Guide to Pharmacology:7208]
  ilaprazole = ilaprazole [Guide to Pharmacology:10512]
  tenatoprazole = Tenatoprazole [PubChem Compound:636411]
  ATP4AATP4B:PPIs = complex of ATP4A:ATP4B, PPIs
Evidence (PubMed): 16700898, 30521213, 27840364, 27067231, 30726029, 23205582, 28271513, 20015104, 25133039, 6832622

12. ATP12A:ATP4B exchanges K+ for H+
Inputs: H+ [cytosol] + H2O [cytosol] + ATP [cytosol] + K+ [extracellular region]
Outputs: ADP [cytosol] + Pi [cytosol] + K+ [cytosol] + H+ [extracellular region]
Catalyst: ATP12A:ATP4B [plasma membrane], P-type potassium:proton transporter activity (EC 7.2.2.19)
Where:
  ATP12A:ATP4B = complex of ATP4B, ATP12A
Evidence (PubMed): 8045293, 1656976

13. ATP13A2 transports cations from cytosol to lysosomal lumen
Inputs: cation [cytosol] + H2O [cytosol] + ATP [cytosol]
Outputs: ADP [cytosol] + cation [lysosomal lumen] + Pi [cytosol]
Catalyst: ATP13A2 [lysosomal lumen], ATPase-coupled monoatomic cation transmembrane transporter activity
Evidence (PubMed): 23196729, 22186024

14. ATP13A4,5 transport divalent ions from extracellular region to cytosol
Inputs: H2O [cytosol] + divalent metal cation [extracellular region] + ATP [cytosol]
Outputs: ADP [cytosol] + divalent metal cation [cytosol] + Pi [cytosol]
Catalyst: ATP13A4, 5 [plasma membrane], ATPase-coupled monoatomic cation transmembrane transporter activity
Where:
  ATP13A4, 5 = any of ATP13A4, ATP13A5
Evidence (PubMed): 15925480, 19345671

15. PMCA extrusion of Ca2+
Inputs: Ca2+ [cytosol]
Outputs: Ca2+ [extracellular region]
Catalyst: PMCAs [plasma membrane], P-type calcium transporter activity (EC 7.2.2.10)
Where:
  PMCAs = any of ATP2B1, ATP2B2, ATP2B3, ATP2B4
Evidence (PubMed): 5961668, 15709690, 6218823, 2844759

Members (43): A0A8D0IS20, ATP10A, ATP10B, ATP10D, ATP11A, ATP11B, ATP11C, ATP12A, ATP13A1, ATP13A2, ATP13A4, ATP13A5, ATP1A2, ATP1A3, ATP1A4, ATP1B1, ATP1B2, ATP1B3, ATP2A1, ATP2A2, ATP2A3, ATP2B1, ATP2B2, ATP2B3, ATP2B4, ATP2C1, ATP2C2, ATP4A, ATP4B, ATP7A, ATP8A1, ATP8A2, ATP8B1, ATP8B2, ATP8B3, ATP8B4, ATP9A, ATP9B, FXYD6, FXYD7, PDZD11, PLN, SRI